Organism: Blastococcus saxobsidens DD2. Proteins placed by automatic annotation (unreviewed entries).

Sub-pathway: (R)-pantoate from 3-methyl-2-oxobutanoate
Step 1 of 2: 3-methyl-2-oxobutanoate hydroxymethyltransferase (EC 2.1.2.11). Genes: panB (BLASA_2040, H6RRW0)
  (6R)-5,10-methylene-5,6,7,8-tetrahydrofolate + 3-methyl-2-oxobutanoate + H2O = 2-dehydropantoate + (6S)-5,6,7,8-tetrahydrofolate [RHEA:11824]
Step 2 of 2: 2-dehydropantoate 2-reductase (EC 1.1.1.169). Genes: BLASA_0250 (H6RL98)
  (R)-pantoate + NADP(+) = 2-dehydropantoate + NADPH + H(+) [RHEA:16233]

Sub-pathway: beta-alanine from L-aspartate
Step 1 of 1: aspartate 1-decarboxylase (EC 4.1.1.11). Genes: panD (BLASA_0592, H6RPX9)
  L-aspartate + H(+) = beta-alanine + CO2 [RHEA:19497]

Sub-pathway: (R)-pantothenate from (R)-pantoate and beta-alanine
Step 1 of 1: pantoate--beta-alanine ligase (AMP-forming) (EC 6.3.2.1). Genes: panC (BLASA_0591, H6RPX8)
  (R)-pantoate + beta-alanine + ATP = (R)-pantothenate + AMP + diphosphate + H(+) [RHEA:10912]

Pathway: (R)-pantothenate biosynthesis (cofactor biosynthesis) in Blastococcus saxobsidens DD2.
